A KEGG organism pathway
Organism: Astur gentilis (Northern goshawk) (Eukaryotes > Animals > Birds > Accipitriformes)
Derived from the reference map by orthology, which does not show that the pathway is active here.
Only part of this genome's gene assignments is listed here.

## Interactions and regulation (reference wiring, genes placed by orthology)
* TNFSF14 activates TNFRSF14.
* TNFRSF14 activates TRAF2/TRAF5.
* TRAF2/TRAF5 acts indirectly on CHUK/IKBKB/IKBKG (phosphorylation).
* CHUK/IKBKB/IKBKG phosphorylates NFKBIA.
* The complex of ITGA5 + ITGB3 activates SRC.
* TLR2/126040338 [TLR2]/126044629 [TLR2] activates MYD88.
* MYD88 activates the complex of IRAK4 + TRAF6.
* The complex of IRAK4 + TRAF6 activates CHUK and the complex of TAB1/TAB2 + MAP3K7.
* The complex of TAB1/TAB2 + MAP3K7 activates CHUK/IKBKB/IKBKG.
* CHUK activates IRF7.
* IRF7 induces expression of 126036597 [IFNA] and 126035927 [IFNB] group (126035927 [IFNB], 126035928 [IFNB], 126035929 [IFNB], 126035930 [IFNB], 126035931 [IFNB], 126035932 [IFNB], 126035933 [IFNB], 126035934 [IFNB], 126035935 [IFNB], 126035936 [IFNB], 126035937 [IFNB], 126035938 [IFNB], 126035939 [IFNB], 126035940 [IFNB], 126035941 [IFNB], 126035942 [IFNB], 126035943 [IFNB], 126035944 [IFNB], 126035945 [IFNB], 126035946 [IFNB], 126035947 [IFNB], 126035948 [IFNB], 126035949 [IFNB]).
* NFKB1/RELA induces expression of BIRC2, NFKB1 and RELA.
* C3 binds C5.
* TLR3 activates TICAM1.
* TICAM1 activates the complex of IRAK4 + TRAF6.
* NFKB1/RELA induces expression of 126051716 [IL1B], 126039775 [CCL5], IL6 and IL12A/IL12B.
* RIGI activates MAVS.
* MAVS activates the complex of IRAK4 + TRAF6 and TRAF3.
* TRAF3 activates the complex of IKBKE + TBK1.
* The complex of IKBKE + TBK1 activates IRF7 by phosphorylation.
* IFIH1 activates MAVS.
* CGAS activates Cyclic GMP-AMP.
* Cyclic GMP-AMP activates STING1.
* STING1 binds TBK1.
* TBK1 activates IRF7.
* EIF2AK2 phosphorylates EIF2S1.
* PPP1CC/PPP1CA/PPP1CB inhibits EIF2S1 by dephosphorylation.
* 2-5A activates RNASEL.
* 126036597 [IFNA] group (126036597 [IFNA], 126035927 [IFNB], 126035928 [IFNB], 126035929 [IFNB], 126035930 [IFNB], 126035931 [IFNB], 126035932 [IFNB], 126035933 [IFNB], 126035934 [IFNB], 126035935 [IFNB], 126035936 [IFNB], 126035937 [IFNB], 126035938 [IFNB], 126035939 [IFNB], 126035940 [IFNB], 126035941 [IFNB], 126035942 [IFNB], 126035943 [IFNB], 126035944 [IFNB], 126035945 [IFNB], 126035946 [IFNB], 126035947 [IFNB], 126035948 [IFNB], 126035949 [IFNB]) activates IFNAR1/IFNAR2.
* IFNAR1/IFNAR2 binds JAK1/TYK2.
* JAK1/TYK2 activates STAT1/STAT2 by phosphorylation.
* STAT1/STAT2 induces expression of EIF2AK2.
* IFNG activates IFNGR1/IFNGR2.
* IFNGR1/IFNGR2 binds JAK1/JAK2.
* JAK1/JAK2 activates STAT1 by phosphorylation.
* STAT1 induces expression of EIF2AK2.
* SOCS3 inhibits JAK1/TYK2.
* The complex of TAP1/TAP2 + TAPBP binds the complex of PDIA3 + CALR3/CALR.
* The complex of PDIA3 + CALR3/CALR binds 126034962 [MHC1].
* 126034962 [MHC1] binds B2M.
* CD74 binds 126034976 [MHC2] group (126034976 [MHC2], 126034982 [MHC2], 126034984 [MHC2], 126034989 [MHC2]).
* SRPK1 activates SRSF1/SRSF2/SRSF3 by phosphorylation.
* SRSF1/SRSF2/SRSF3 has lost its interaction with NXF1.
* PIK3CD group (PIK3CD, PIK3CB, PIK3CA, PIK3R1, PIK3R2, PIK3R3) activates Phosphatidylinositol-3,4,5-trisphosphate.
* Phosphatidylinositol-3,4,5-trisphosphate activates AKT2/AKT1/AKT3.
* AKT2/AKT1/AKT3 inhibits the complex of TSC1 + TSC2.
* The complex of TSC1 + TSC2 inhibits RHEB.
* RHEB activates MTOR.
* MTOR inhibits EIF4EBP1.
* FASLG activates FAS.
* FAS activates FADD.
* FADD activates CASP8.
* CASP8 activates CASP3 and BID.
* BID activates BAK1.
* TNFRSF1A indirectly activates TRADD.
* TRADD activates FADD.
* BCL2 inhibits BAK1.
* APAF1 activates CASP9.
* CASP9 activates CASP3.

## Genes
* PIK3CD (126038725): phosphatidylinositol 4,5-bisphosphate 3-kinase catalytic subunit delta isoform isoform X1 [K00922; EC 2.7.1.153]
* PIK3CB (126039498): phosphatidylinositol 4,5-bisphosphate 3-kinase catalytic subunit beta isoform [K00922; EC 2.7.1.153]
* PIK3CA (126039662): phosphatidylinositol 4,5-bisphosphate 3-kinase catalytic subunit alpha isoform [K00922; EC 2.7.1.153]
* RNASEL (126041549): ribonuclease L [K01165]
* APAF1 (126034566): apoptotic protease-activating factor [K02084]
* BCL2 (126048590): apoptosis regulator Bcl-2 [K02161]
* CASP3 (126036926): caspase-3 [K02187; EC 3.4.22.56]
* DAXX (126034914): death-associated protein 6 [K02308]
* FADD (126047517): FAS-associated death domain protein [K02373]
* NFKB1 (126044906): LOW QUALITY PROTEIN: nuclear factor NF-kappa-B p105 subunit [K02580]
* PIK3R1 (126035899): phosphatidylinositol 3-kinase regulatory subunit alpha isoform X1 [K02649]
* PIK3R2 (126041847): phosphatidylinositol 3-kinase regulatory subunit beta [K02649]
* PIK3R3 (126041935): phosphatidylinositol 3-kinase regulatory subunit gamma isoform X1 [K02649]
* TNFRSF1A (126049002): tumor necrosis factor receptor superfamily member 1A [K03158]
* TRADD (126040297): tumor necrosis factor receptor type 1-associated DEATH domain protein isoform X1 [K03171]
* TRAF2 (126052119): TNF receptor-associated factor 2 isoform X1 [K03173; EC 2.3.2.27]
* TRAF3 (126050490): TNF receptor-associated factor 3 isoform X1 [K03174]
* TRAF6 (126049491): TNF receptor-associated factor 6 [K03175; EC 2.3.2.27]
* EIF2S1 (126049352): translation initiation factor 2 subunit 1 [K03237]
* EIF2B1 (126040320): translation initiation factor eIF-2B subunit alpha [K03239]
* EIF2B5 (126039579): translation initiation factor eIF-2B subunit epsilon [K03240]
* EIF2B3 (126041664): translation initiation factor eIF-2B subunit gamma [K03241]
* EIF2B4 (126046554): translation initiation factor eIF-2B subunit delta [K03680]
* EIF2B2 (126049153): translation initiation factor eIF-2B subunit beta [K03754]
* C3 (126043161): complement C3 [K03990]
* C5 (126052530): complement C5 isoform X1 [K03994]
* FASLG (126042346): tumor necrosis factor ligand superfamily member 6 [K04389]
* FAS (126043000): tumor necrosis factor receptor superfamily member 6 [K04390]
* CASP8 (126048220): caspase-8 isoform X1 [K04398; EC 3.4.22.61]
* CASP9 (126041748): caspase-9 isoform X1 [K04399; EC 3.4.22.62]
* TAB1 (126047737): TAK1-binding protein 1 [K04403]
* TAB2 (126038499): TAK1-binding protein 2 [K04404]
* MAP3K7 (126046221): mitogen-activated protein kinase kinase kinase 7 isoform X1 [K04427; EC 2.7.11.25]
* JAK2 (126036433): tyrosine-protein kinase JAK2 isoform X1 [K04447; EC 2.7.10.2]
* TP53 (126034674): cellular tumor antigen p53 isoform X1 [K04451]
* AKT2 (126036142): RAC-beta serine/threonine-protein kinase [K04456; EC 2.7.11.1]
* AKT1 (126050514): RAC-alpha serine/threonine-protein kinase isoform X1 [K04456; EC 2.7.11.1]
* AKT3 (126051764): RAC-gamma serine/threonine-protein kinase isoform X1 [K04456; EC 2.7.11.1]
* CHUK (126043236): inhibitor of nuclear factor kappa-B kinase subunit alpha isoform X1 [K04467; EC 2.7.11.10]
* 126051716: interleukin 1 beta [K04519]
* BCL2L1 (126045873): Bcl-2-like 1 (apoptosis regulator Bcl-X) [K04570]
* IFNG (126034474): interferon gamma [K04687]
* SOCS3 (126043463): suppressor of cytokine signaling 3 [K04696]
* BID (126047802): BH3 interacting domain death agonist [K04726]
* MYD88 (126037734): myeloid differentiation primary response protein MyD88 [K04729]
* IRAK4 (126044400): interleukin-1 receptor-associated kinase 4 isoform X1 [K04733; EC 2.7.11.1]
* NFKBIA (126049313): NF-kappa-B inhibitor alpha [K04734]
* RELA (126053415): transcription factor p65 [K04735]
* IFNAR1 (126053190): interferon receptor 1 [K05130]
* IFNAR2 (126053191): interferon receptor 2 [K05131]
* IFNGR1 (126038997): interferon gamma receptor 1 [K05132]
* IFNGR2 (126053194): interferon gamma receptor 2 [K05133]
* TNFRSF14 (126040400): tumor necrosis factor receptor superfamily member 14 [K05152]
* TLR3 (126037271): toll-like receptor 3 [K05401]
* IL6 (126037943): interleukin 6 [K05405]
* IL12A (126039801): interleukin-12 subunit alpha [K05406]
* TBK1 (126034369): serine/threonine-protein kinase TBK1 [K05410; EC 2.7.11.10]
* 126036597: interferon epsilon-like [K05414]
* 126035927: interferon-like [K05415]
* 126035928: interferon-like [K05415]
* 126035929: interferon type B-like [K05415]
* 126035930: interferon-like [K05415]
* 126035931: interferon-like [K05415]
* 126035932: interferon-like [K05415]
* 126035933: interferon-like [K05415]
* 126035934: interferon-like [K05415]
* 126035935: interferon-like [K05415]
* 126035936: interferon-like [K05415]
* 126035937: interferon-like [K05415]
* 126035938: interferon-like [K05415]
* 126035939: interferon-like [K05415]
* 126035940: interferon-like [K05415]
* 126035941: interferon-like [K05415]
* 126035942: interferon-like [K05415]
* 126035943: interferon-like [K05415]
* 126035944: interferon-like [K05415]
* 126035945: interferon-like [K05415]
* 126035946: interferon-like [K05415]
* 126035947: interferon-like [K05415]
* 126035948: interferon-like [K05415]
* 126035949: interferon-like [K05415]
* IL12B (126050806): interleukin-12 subunit beta isoform X1 [K05425]
* TNFSF14 (126043172): tumor necrosis factor ligand superfamily member 14 [K05477]
* TAP1 (126034916): antigen peptide transporter 1 isoform X1 [K05653; EC 7.4.2.14]
* TAP2 (126034912): antigen peptide transporter 2 [K05654; EC 7.4.2.14]
* SRC (126045295): proto-oncogene tyrosine-protein kinase Src isoform X1 [K05704; EC 2.7.10.2]
* TICAM1 (126042192): toll-like receptor adapter molecule 1 [K05842]
* NECTIN1 (126038451): nectin-1 isoform X1 [K06081]
* PPP1CC (126040799): serine/threonine-protein phosphatase PP1-gamma catalytic subunit [K06269; EC 3.1.3.16]
* PPP1CA (126047502): serine/threonine-protein phosphatase PP1-alpha catalytic subunit [K06269; EC 3.1.3.16]
* PPP1CB (126052700): serine/threonine-protein phosphatase PP1-beta catalytic subunit isoform X1 [K06269; EC 3.1.3.16]
* ITGA5 (126046661): LOW QUALITY PROTEIN: integrin alpha-5 [K06484]
* ITGB3 (126038651): integrin beta-3 [K06493]
* CD74 (126050967): CD74 antigen [K06505]
* 126034962: class I histocompatibility antigen, F10 alpha chain-like isoform X1 [K06751]
* 126034976: HLA class II histocompatibility antigen, DM beta chain-like isoform X1 [K06752]
* 126034982: class II histocompatibility antigen, B-L beta chain-like isoform X1 [K06752]
* 126034984: HLA class II histocompatibility antigen, DR alpha chain-like isoform X1 [K06752]
* 126034989: class II histocompatibility antigen, M alpha chain [K06752]
* MTOR (126041484): serine/threonine-protein kinase mTOR isoform X1 [K07203; EC 2.7.11.1]
* EIF4EBP1 (126051734): eukaryotic translation initiation factor 4E binding protein 1 [K07205]
* TSC1 (126052272): tuberous sclerosis 1 [K07206]
* TSC2 (126034317): tuberous sclerosis 2 [K07207]
* RHEB (126038044): Ras homolog enriched in brain [K07208]
* IKBKB (126051568): inhibitor of nuclear factor kappa-B kinase subunit beta isoform X1 [K07209; EC 2.7.11.10]
* IKBKG (126035169): NF-kappa-B essential modulator-like [K07210]
* IKBKE (126052261): inhibitor of nuclear factor kappa-B kinase subunit epsilon isoform X1 [K07211; EC 2.7.11.10]
* 126038362: tyrosine-protein phosphatase non-receptor type 11-like isoform X1 [K07293; EC 3.1.3.48]
* PTPN11 (126041017): tyrosine-protein phosphatase non-receptor type 11 isoform X1 [K07293; EC 3.1.3.48]
* B2M (126043335): beta-2-microglobulin [K08055]
* PDIA3 (126043764): protein disulfide-isomerase A3 [K08056; EC 5.3.4.1]
* CALR3 (126041626): calreticulin-3 [K08057]
* CALR (126042840): calreticulin [K08057]
* TAPBP (126034953): TAP binding protein (tapasin) [K08058]
* 126035127: POU domain, class 2, transcription factor 1-like [K09364]
* POU2F3 (126038443): POU domain, class 2, transcription factor 3 [K09364]
* POU2F1 (126048858): POU domain, class 2, transcription factor 1 isoform X1 [K09364]
* IRF7 (126047183): interferon regulatory factor 7 isoform X1 [K09447]
* TRAF5 (126052719): TNF receptor-associated factor 5 isoform X1 [K09849]
* 126043632: protein PML isoform X1 [K10054; EC 2.3.2.-]
* 126043917: protein PML-like isoform X1 [K10054; EC 2.3.2.-]
* 126040338: toll-like receptor 2 [K10159]
* 126044629: toll-like receptor 2 type-1 [K10159]
* TLR2 (126044630): toll-like receptor 2 [K10159]
* JAK1 (126042376): tyrosine-protein kinase JAK1 isoform X1 [K11217; EC 2.7.10.2]
* TYK2 (126042667): non-receptor tyrosine-protein kinase TYK2 [K11219; EC 2.7.10.2]
* STAT1 (126042725): signal transducer and activator of transcription 1-alpha\/beta isoform X1 [K11220]
* STAT2 (126046516): signal transducer and activator of transcription 2 [K11221]
* 126039775: C-C motif chemokine 5 [K12499]
* RIGI (126036296): antiviral innate immune response receptor RIG-I isoform X1 [K12646; EC 5.6.2.6]
* IFIH1 (126050092): interferon-induced helicase C domain-containing protein 1 isoform X1 [K12647; EC 5.6.2.6]
* MAVS (126034148): mitochondrial antiviral-signaling protein [K12648]
* STING1 (126050815): stimulator of interferon genes protein isoform X1 [K12654]
* CARD9 (126051990): caspase recruitment domain-containing protein 9 [K12794]
* ALYREF (126043575): THO complex subunit 4 [K12881]
* SRSF1 (126039442): serine/arginine-rich splicing factor 1 [K12890]
* SRSF2 (126043495): serine/arginine-rich splicing factor 2/8 [K12891]
* SRSF3 (126052249): serine/arginine-rich splicing factor 3 [K12892]
* BAK1 (126052394): Bcl-2 homologous antagonist/killer [K14021]
* NXF1 (126053409): nuclear RNA export factor 1 [K14284]
* HCFC1 (126035196): host cell factor 1 [K14966]
* SRPK1 (126052450): SRSF protein kinase 1 isoform X1 [K15409; EC 2.7.11.1]
* BIRC2 (126048335): baculoviral IAP repeat-containing protein 2 [K16060]
* EIF2AK2 (126051772): interferon-induced, double-stranded RNA-activated protein kinase isoform X1 [K16195; EC 2.7.11.1]
* CGAS (126046073): cyclic GMP-AMP synthase [K17834; EC 2.7.7.86]
* HCFC2 (126047681): host cell factor 2 [K27390]

The pathway described above: Herpes simplex virus 1 infection - Astur gentilis (Northern goshawk)
KEGG pathway agen05168
Class: Human Diseases > Infectious disease: viral

Herpes simplex virus 1(HSV-1) is a common human pathogen, which initially infects orofacial mucosal surfaces. The virus replicates in epithelial cells at these sites, causing clinically overt disease characterized by vesicular lesions. HSV-1 then penetrates to the nervous system and establishes latency in sensory neurons. Throughout the lifetime of the host, HSV-1 may reactivate from its latent state and reinitiate a lytic infection cycle. HSV-1 has developed various mechanisms to escape its host innate immune responses and increased its capacity to replicate and to persist. ICP34.5, ICP0, ICP27, Us11 and Vhs (UL41) are the proteins involved in viral interference.
